AMP biosynthesis via salvage pathway in Paracoccus salipaludis

Class: Purine metabolism. Proteins placed by automatic annotation (unreviewed entries).

Sub-pathway: AMP from ADP
Step 1 of 1: adenylate kinase (EC 2.7.4.3). Genes: adk (CK240_13705, A0A2A2GHN3)
  AMP + ATP = 2 ADP [RHEA:12973]

Sub-pathway: AMP from adenine
Step 1 of 1: adenine phosphoribosyltransferase (EC 2.4.2.7). Genes: apt (CK240_09855, A0A2A2GJ98)
  AMP + diphosphate = 5-phospho-alpha-D-ribose 1-diphosphate + adenine [RHEA:16609]
